Organism: Rhizobium giardinii. Proteins placed by automatic annotation (unreviewed entries).

Member: glucose-6-phosphate isomerase (EC 5.3.1.9). Genes: pgi (GGD55_000363, A0A7W8X6Q7)
  alpha-D-glucose 6-phosphate = beta-D-fructose 6-phosphate [RHEA:11816]
Member: triose-phosphate isomerase (EC 5.3.1.1). Genes: GGD55_002837 (A0A7W8UDK4), GGD55_004333 (A0A7W8UE20), tpiA (GGD55_004800, A0A7W8UEU8)
  D-glyceraldehyde 3-phosphate = dihydroxyacetone phosphate [RHEA:18585]
Member: phosphoenolpyruvate carboxykinase (ATP) (EC 4.1.1.49). Genes: pckA (GGD55_005991, A0A7W8UI70)
  oxaloacetate + ATP = phosphoenolpyruvate + ADP + CO2 [RHEA:18617]
Member: pyruvate carboxylase (EC 6.4.1.1). Genes: GGD55_003498 (A0A7W8UDZ7)
  hydrogencarbonate + pyruvate + ATP = oxaloacetate + ADP + phosphate + H(+) [RHEA:20844]

Pathway: gluconeogenesis (carbohydrate biosynthesis) in Rhizobium giardinii.
